Fatty acids biosynthesis in Streptobacillus moniliformis DSM 12112

Genome GCF_000024565.1 (Fusobacteriota); 3 of 15 orthologous groups present.

- FabG, 3-oxoacyl-[acyl-carrier-protein] reductase (COG1028; EC 1.1.1.100): SMON_RS00590 (WP_041794195.1, 249 aa), SMON_RS06650 (WP_041794098.1, 276 aa)
  a (3R)-hydroxyacyl-[ACP] + NADP(+) = a 3-oxoacyl-[ACP] + NADPH + H(+)
- PaaJ, Acetyl-CoA acetyltransferase (COG0183; EC 2.3.1.9): SMON_RS06575 (WP_012859291.1, 354 aa)
  2 acetyl-CoA = acetoacetyl-CoA + CoA
- AcpP, Acyl carrier protein (COG0236): SMON_RS03975 (WP_012858800.1, 76 aa), SMON_RS07380 (WP_012859427.1, 829 aa)
Not found in this genome: AccA (COG0825), AccB (COG0511), AccC (COG0439), AccD (COG0777), FabD (COG0331), FabH (COG0332), FabA (COG0764), FabI (COG0623), FabB (COG0304), FadB (COG1250), CaiD (COG1024), CaiA (COG1960)
